Lipoprotein biosynthesis (diacylglyceryl transfer) in Microvirgula aerodenitrificans

Class: Protein modification. Proteins placed by automatic annotation (unreviewed entries).

Member: phosphatidylglycerol--prolipoprotein diacylglyceryl transferase (EC 2.5.1.145). Genes: lgt (DAI18_12810, A0A2S0PBT2)
  L-cysteinyl-[prolipoprotein] + a 1,2-diacyl-sn-glycero-3-phospho-(1'-sn-glycerol) = an S-1,2-diacyl-sn-glyceryl-L-cysteinyl-[prolipoprotein] + sn-glycerol 1-phosphate + H(+) [RHEA:56712]
